# Degradation of flavonoids - Massilia forsythiae
KEGG pathway mfy00946
Organism: Massilia forsythiae (Prokaryotes > Bacteria > Betaproteobacteria > Massilia)
Projected from a reference pathway through KEGG orthologs, so not all of it need apply to this organism.
Only part of this genome's gene assignments is listed here.
Class: Metabolism > Biosynthesis of other secondary metabolites

Reactions
* Daidzin => Daidzein. Daidzin + H2O <=> Daidzein + beta-D-Glucose (R13051, EC 3.2.1.21). Catalysed by beta-glucosidase: HH212_06810, HH212_20310, HH212_20935; beta-glucosidase: HH212_24535.
* Genistin => Genistein. Genistin + H2O <=> Genistein + beta-D-Glucose (R13052, EC 3.2.1.21). Catalysed by beta-glucosidase: HH212_06810, HH212_20310, HH212_20935; beta-glucosidase: HH212_24535.
* Isoquercitrin => Quercetin. Isoquercitrin + H2O <=> Quercetin + beta-D-Glucose (R13065, EC 3.2.1.21). Catalysed by beta-glucosidase: HH212_06810, HH212_20310, HH212_20935; beta-glucosidase: HH212_24535.
* Naringenin 7-O-beta-D-glucoside => Naringenin. Naringenin 7-O-beta-D-glucoside + H2O <=> Naringenin + beta-D-Glucose (R13081, EC 3.2.1.21). Catalysed by beta-glucosidase: HH212_06810, HH212_20310, HH212_20935; beta-glucosidase: HH212_24535.
